# Chromatin organisation > nucleosome remodeling > SWI/SNF chromatin remodeling complexes > core modules > component SWP73

Organism: Magnolia biondii
Source: MapMan bin assignment (PLAZA 5.0)

Genes assigned to this bin (2):
- MBI07_g34626_MAGBIO
- MBI11_g07460_MAGBIO

Identifier: 12.4.1.1.3
Parent bin: Chromatin organisation > nucleosome remodeling > SWI/SNF chromatin remodeling complexes > core modules
